Organism: Bos taurus

Ligands in cell-cell communication lists:
- CNTN1 (Contactin-1): listed by ConnectomeDB2025; inferred from the human pair; PMID 9049255
- PTN (Pleiotrophin): listed by ConnectomeDB2025; inferred from the human pair; PMID 9660874
- TNC: listed by ConnectomeDB2025; inferred from the human pair; PMID 11313993

Receptor: PTPRB